L-arabinose degradation via L-ribulose in Microlunatus kandeliicorticis

Class: Carbohydrate degradation. Proteins placed by automatic annotation (unreviewed entries).

Sub-pathway: D-xylulose 5-phosphate from L-arabinose (bacterial route)
Step 1 of 3: L-arabinose isomerase (EC 5.3.1.4). Genes: araA (FHX74_001756, A0A7W3IRZ2)
  beta-L-arabinopyranose = L-ribulose [RHEA:14821]
